CIC-rearranged sarcoma
Mus musculus, Rat Genome Database disease ontology annotations

An EWSERI-negative small round cell tumor that is characterized by a recurrent translocation involving the CIC gene on chromosome 19 and either DUX4 gene on chromosome 4 or DUX4L gene on chromosome 10. The translocation results in either CIC-DUX4, t(4;19)(q35;q13) or CIC-DUX4L, t(10;19)(q26;q13) fusions.

Identifier: DOID:0081250
Synonyms: Capicua transcriptional repressor (CIC)-rearranged sarcoma; CIC-DUX SARCOMA
Parent terms: is a EWSR1-negative small round cell tumor
Evidence codes: ISO sequence orthology

Genes annotated directly (4):
- Frg1 (FSHD region gene 1): ISO from ClinVar
- Gp1ba (glycoprotein 1b, alpha polypeptide): ISO from ClinVar PMID:25741868
- Rab10 (RAB10, member RAS oncogene family): ISO from ClinVar
- Usf3 (upstream transcription factor family member 3): ISO from ClinVar
